Organism: Smittium culicis. Proteins placed by automatic annotation (unreviewed entries).

Member: galactokinase (EC 2.7.1.6). Genes: AYI70_g10068 (A0A1R1X897), AYI70_g8465 (A0A1R1XFS5), AYI69_g7339 (A0A1R1XSP4), AYI69_g988 (A0A1R1YRJ5)
  alpha-D-galactose + ATP = alpha-D-galactose 1-phosphate + ADP + H(+) [RHEA:13553]
Member: UDP-glucose--hexose-1-phosphate uridylyltransferase (EC 2.7.7.12). Genes: AYI70_g526 (A0A1R1YGG2), AYI69_g792 (A0A1R1YS06)
  alpha-D-galactose 1-phosphate + UDP-alpha-D-glucose = alpha-D-glucose 1-phosphate + UDP-alpha-D-galactose [RHEA:13989]
Member: UDP-glucose 4-epimerase (EC 5.1.3.2). Genes: AYI69_g7638 (A0A1R1XQN4)
  UDP-alpha-D-glucose = UDP-alpha-D-galactose [RHEA:22168]

Pathway: galactose metabolism (carbohydrate metabolism) in Smittium culicis.
